Organism: Candidatus Methanohalarchaeum thermophilum. Proteins placed by automatic annotation (unreviewed entries).

Member: pyridoxal 5'-phosphate synthase (glutamine hydrolyzing) (EC 4.3.3.6). Genes: pdxS (BTN85_0639, A0A1Q6DUW9)
  aldehydo-D-ribose 5-phosphate + D-glyceraldehyde 3-phosphate + L-glutamine = pyridoxal 5'-phosphate + L-glutamate + phosphate + 3 H2O + H(+) [RHEA:31507]

Pathway: pyridoxal 5'-phosphate biosynthesis (cofactor biosynthesis) in Candidatus Methanohalarchaeum thermophilum.
